Target: Pctp
Organism: Rattus norvegicus (translated from human by orthology)
Identifier: P53809
Protein name: Phosphatidylcholine transfer protein

Regulation collected from pathway and interaction resources:
1. Foxp3 regulates transcription of Pctp [HTRIdb; PMID 20554955]
2. Ppara (Peroxisome proliferator-activated receptor alpha) induces transcription of Pctp [ExTRI, NTNU.Curated; PMID 18288265]